Organism: Schleiferia thermophila. Proteins placed by automatic annotation (unreviewed entries).

Sub-pathway: pyridoxal 5'-phosphate from pyridoxine 5'-phosphate
Step 1 of 1: pyridoxal 5'-phosphate synthase (EC 1.4.3.5). Genes: pdxH (DES35_103178, A0A369A788)
  pyridoxine 5'-phosphate + O2 = pyridoxal 5'-phosphate + H2O2 [RHEA:15149]
  pyridoxamine 5'-phosphate + O2 + H2O = pyridoxal 5'-phosphate + H2O2 + NH4(+) [RHEA:15817]

Pathway: pyridoxal 5'-phosphate salvage (cofactor metabolism) in Schleiferia thermophila.
